Streptomycin biosynthesis in unclassified Fournierella (metagenomic species pangenome msp_1548)
Subsystem of Gut microbiome atlas model msp_1548, a genome-scale metabolic model of unclassified Fournierella (metagenomic species pangenome msp_1548). It holds 7 reactions.
The model file names no subsystems; reactions are grouped by the subsystem or pathway that their identifiers have in BiGG, VMH, KEGG or MetaCyc, so a group may be only a fragment of its pathway.

- ATP + D-Glucose → ADP + D-glucose-6-phosphate in the cytosol. ATP:D-glucose 6-phosphotransferase (EC 2.7.1.1, 2.7.1.2), no gene assigned.
- NADH + H+ + 2-Inosose → NAD + L-Inositol in the cytosol. myo-Inositol:NAD+ 2-oxidoreductase (EC 1.1.1.18), no gene assigned.
- H2O + Inositol 3-phosphate → Phosphate + H+ + L-Inositol in the cytosol. 1D-myo-Inositol 3-phosphate phosphahydrolase (EC 3.1.3.25), no gene assigned.
- Glucose-1-phosphate + TTP ⇌ PPi + dTDPglucose in the cytosol. dTTP:alpha-D-glucose-1-phosphate thymidylyltransferase (EC 2.7.7.24, 2.7.7.33), no gene assigned.
- dTDPglucose → H2O + dTDP-4-oxo-6-deoxy-D-glucose in the cytosol. dTDPglucose 4,6-hydro-lyase (EC 4.2.1.46), no gene assigned.
- dTDP-4-oxo-6-deoxy-D-glucose ⇌ dTDP-4-oxo-L-rhamnose in the cytosol. dTDP-4-dehydro-6-deoxy-D-glucose 3,5-epimerase (EC 5.1.3.13), no gene assigned.
- NADPH + H+ + dTDP-4-oxo-L-rhamnose → NADP + dTDP-rhamnose in the cytosol. dTDP-6-deoxy-L-mannose:NADP+ 4-oxidoreductase (EC 1.1.1.133), no gene assigned.